MapMan bin: Cell cycle organisation > DNA replication > preinitiation > origin recognition complex > component ORC1
Species: Cucumis sativus L.
Database: MapMan bin assignment (PLAZA 5.0)
Identifier: 13.2.1.1.1
Parent bin: Cell cycle organisation > DNA replication > preinitiation > origin recognition complex

Genes assigned to this bin (2):
- CsaV3_6G052450
- CsaV3_3G030760
